1756150.10 (emmamglass/ProbioticsAndWomensHealth): Purine metabolism
Organism: Elizabethkingia ursingii
79 reactions and 102 genes.
The model file names no subsystems; reactions are grouped by the subsystem or pathway that their identifiers have in BiGG, VMH, KEGG or MetaCyc, so a group may be only a fragment of its pathway.
Gene identifiers with a prefix, such as ego:BBD34_18075, appear to be sequence matches in KEGG and can belong to other species.

1. Phosphoribosylaminoimidazole-Succinocarboxamide Synthetase (rxn37546_c), EC 6.3.2.6
   ATP + L-Aspartate + 5'-Phosphoribosyl-4-carboxy-5-aminoimidazole => ADP + Phosphate + SAICAR + 2 H+  (cytosol)
   Genes: ego:BBD34_18075

2. 6-N-(1,2-Dicarboxyethyl)Amp Amp-Lyase (rxn35698_c), EC 4.3.2.2
   SAICAR <=> Fumarate + AICAR  (cytosol)
   Genes: ego:BBD34_18060

3. 6-N-(1,2-dicarboxyethyl)AMP AMP-lyase (rxn27708_c), EC 4.3.2.2
   Adenylosuccinate <=> AMP + Fumarate  (cytosol)
   Genes: ego:BBD34_18060

4. 10-Formyltetrahydrofolate:5'-phosphoribosyl-5-amino-4- (rxn27692_c), EC 2.1.2.3
   10-Formyltetrahydrofolate + AICAR <=> FAICAR + Tetrahydrofolate  (cytosol)
   Genes: ego:BBD34_18135

5. Phosphoribosylglycinamide Formyltransferase (rxn32750_c), EC 2.1.2.2
   10-Formyltetrahydrofolate + GAR <=> H+ + Tetrahydrofolate + N-Formyl-GAR  (cytosol)
   Genes: ego:BBD34_18130

6. Phosphoribosylformylglycinamidine Synthase (rxn32174_c), EC 6.3.5.3
   H2O + ATP + L-Glutamine + N-Formyl-GAR => ADP + Phosphate + L-Glutamate + H+ + 5'-Phosphoribosylformylglycinamidine  (cytosol)
   Genes: ego:BBD34_18065

7. Phosphoribosylformylglycinamidine Cyclo-Ligase (rxn32851_c), EC 6.3.3.1
   5'-Phosphoribosylformylglycinamidine + ATP <=> ADP + Phosphate + H+ + AIR  (cytosol)
   Genes: ego:BBD34_18125

8. 5-Amino-1-(5-Phospho-D-Ribosyl)Imidazole:Carbon-Dioxide Ligase (Adp-Forming) (rxn05114_c), EC 6.3.4.18
   AIR + ATP + H2CO3 => 5-phosphoribosyl-5-carboxyaminoimidazole + ADP + Phosphate + 2 H+  (cytosol)
   Genes: ego:BBD34_05205

9. IMP 1,2-hydrolase (decyclizing) (rxn30710_c), EC 2.1.2.3, 3.5.4.10
   FAICAR => H2O + IMP  (cytosol)
   Genes: ego:BBD34_18135

10. 5'-AMP nucleotidase (rxn30907_c), EC 3.1.3.5, 3.1.3.99
   IMP + H2O <=> Inosine + Phosphate  (cytosol)
   Genes: ego:BBD34_09425 or spsc:E2P86_04060 or ego:BBD34_12355 or fpla:A4U99_16375 or mdv:C5Q96_06450

11. Adenosine Deaminase (rxn31942_c), EC 3.5.4.4
   H2O + H+ + Adenosine <=> NH3 + Inosine  (cytosol)
   Genes: ego:BBD34_17105

12. IMP dehydrogenase (rxn27944_c), EC 1.1.1.205
   H2O + NAD + IMP <=> NADH + H+ + XMP  (cytosol)
   Genes: ego:BBD34_10630

13. Xanthosine 5'-Phosphate Phosphohydrolase (rxn33762_c), EC 3.1.3.5
   XMP + H2O => Xanthosine + Phosphate  (cytosol)
   Genes: ego:BBD34_09425 or spsc:E2P86_04060 or ego:BBD34_12355 or fpla:A4U99_16375 or mdv:C5Q96_06450

14. Gmp Synthetase (rxn27919_c), EC 6.3.4.1, 6.3.5.2
   ATP + NH3 + XMP => PPi + AMP + 3 H+ + GMP  (cytosol)
   Genes: ego:BBD34_18145

15. 5'-AMP nucleotidase (rxn30908_c), EC 3.1.3.5
   GMP + H2O <=> Guanosine + Phosphate  (cytosol)
   Genes: ego:BBD34_09425 or spsc:E2P86_04060 or ego:BBD34_12355 or fpla:A4U99_16375 or mdv:C5Q96_06450

16. Guanosine 3',5'-Cyclic Phosphate 5'-Nucleotidohydrolase, Nucleus (rxn35440_c), EC 3.1.4.17, 3.1.4.35
   H2O + cGMP <=> H+ + GMP  (cytosol)
   Genes: cpi:Cpin_4352

17. Guanylate Kinase (rxn32176_c), EC 2.7.4.8
   ATP + H+ + GMP <=> ADP + GDP  (cytosol)
   Genes: elz:FCS00_08835

18. GMP synthase (rxn38134_c), EC 6.3.5.2
   H2O + ATP + L-Glutamine + XMP => PPi + AMP + L-Glutamate + 3 H+ + GMP  (cytosol)
   Genes: ego:BBD34_18145

19. ADENYLOSUCCINATE-SYNTHASE-RXN (rxn27686_c), EC 6.3.4.4
   GTP + L-Aspartate + IMP => Phosphate + GDP + 2 H+ + Adenylosuccinate  (cytosol)
   Genes: ego:BBD34_16485

20. 5'-Nucleotidase (rxn31973_c), EC 3.1.3.5
   AMP + H2O => Adenosine + Phosphate  (cytosol)
   Genes: ego:BBD34_09425 or spsc:E2P86_04060 or ego:BBD34_12355 or fpla:A4U99_16375 or mdv:C5Q96_06450

21. Purine Nucleoside Phosphorylase (rxn30188_c), EC 2.4.2.1
   Phosphate + Adenosine <=> Adenine + Ribose 1-phosphate  (cytosol)
   Genes: ego:BBD34_12340

22. ADENPRIBOSYLTRAN-RXN (rxn38024_c), EC 2.4.2.7, 2.4.2.8
   PRPP + Adenine => PPi + AMP + H+  (cytosol)
   Genes: ego:BBD34_10150 or eao:BD94_1425

23. Deoxyadenosine:orthophosphate ribosyltransferase (rxn01859_c), EC 2.4.2.1
   Adenine + deoxyribose-1-phosphate => Phosphate + Deoxyadenosine  (cytosol)
   Genes: ego:BBD34_12340

24. ATP:deoxyadenosine 5'-phosphotransferase (rxn01508_c), EC 2.7.1.76
   ATP + Deoxyadenosine <=> ADP + H+ + dAMP  (cytosol)
   Genes: eao:BD94_2664

25. 2'-Deoxyadenosine 5'-monophosphate phosphohydrolase (rxn33474_c), EC 3.1.3.5
   dAMP + H2O => Deoxyadenosine + Phosphate  (cytosol)
   Genes: ego:BBD34_09425 or spsc:E2P86_04060 or ego:BBD34_12355 or fpla:A4U99_16375 or mdv:C5Q96_06450

26. Atp:Damp Phosphotransferase (rxn32473_c), EC 2.7.4.11, 2.7.4.3
   ATP + H+ + dAMP <=> dADP + ADP  (cytosol)
   Genes: ego:BBD34_16435

27. dATP:pyruvate 2-O-phosphotransferase (rxn35439_c), EC 2.7.1.40
   Phosphoenolpyruvate + H+ + dADP <=> Pyruvate + dATP  (cytosol)
   Genes: ego:BBD34_11015 or mlp:MLM_2537

28. GTP:pyruvate 2-O-phosphotransferase (rxn35442_c), EC 2.7.1.40
   GDP + Phosphoenolpyruvate + H+ <=> Pyruvate + GTP  (cytosol)
   Genes: ego:BBD34_11015 or mlp:MLM_2537

29. dATP:pyruvate O2-phosphotransferase (rxn35430_c), EC 2.7.1.40
   Phosphoenolpyruvate + H+ + dGDP <=> Pyruvate + dGTP  (cytosol)
   Genes: ego:BBD34_11015 or mlp:MLM_2537

30. dGTP triphosphohydrolase (rxn01352_c), EC 3.1.5.1
   H2O + dGTP <=> Deoxyguanosine + H+ + Triphosphate  (cytosol)
   Genes: lvs:LOKVESSMR4R_01654 or ego:BBD34_02045

31. Dgdp Phosphotransferase (rxn33383_c), EC 2.7.4.6
   ATP + dGDP <=> ADP + dGTP  (cytosol)
   Genes: elb:VO54_00438

32. 2'-Deoxyguanosine 5'-triphosphate diphosphohydrolase (rxn32974_c), EC 3.6.1.-, 3.6.1.19
   H2O + dGTP => PPi + 2 H+ + dGMP  (cytosol)
   Genes: pbq:C3V37_07720 or ego:BBD34_12870 or ego:BBD34_00140

33. 2'-Deoxyguanosine 5'-monophosphate phosphohydrolase (rxn32378_c), EC 3.1.3.5
   dGMP + H2O => Deoxyguanosine + Phosphate  (cytosol)
   Genes: ego:BBD34_09425 or spsc:E2P86_04060 or ego:BBD34_12355 or fpla:A4U99_16375 or mdv:C5Q96_06450

34. Dgmp Phosphotransferase (rxn32939_c), EC 2.7.4.12, 2.7.4.8
   ATP + H+ + dGMP <=> ADP + dGDP  (cytosol)
   Genes: elz:FCS00_08835

35. 2'-Deoxyguanosine 5'-diphosphate:oxidized-thioredoxin (rxn30429_c), EC 1.17.4.1
   GDP + trdrd <=> H2O + dGDP + trdox  (cytosol)
   Genes: ego:BBD34_06995 or emn:M876_13865 or eao:BD94_3337

36. 2'-Deoxyadenosine 5'-diphosphate:oxidized-thioredoxin (rxn30428_c), EC 1.17.4.1
   ADP + trdrd <=> H2O + dADP + trdox  (cytosol)
   Genes: ego:BBD34_06995 or emn:M876_13865 or eao:BD94_3337

37. Dadp Phosphotransferase (rxn31847_c), EC 2.7.4.6
   ATP + dADP <=> ADP + dATP  (cytosol)
   Genes: elb:VO54_00438

38. Amp Phosphoribohydrolase (rxn15018_c), EC 3.2.2.4
   H2O + AMP <=> alpha-D-Ribose 5-phosphate + Adenine  (cytosol)
   Genes: com:CMT41_12040

39. Inosine:Phosphate Alpha-D-Ribosyltransferase (rxn01358_c), EC 2.4.2.1, 2.4.2.15
   HYXN + Ribose 1-phosphate => Phosphate + Inosine  (cytosol)
   Genes: ego:BBD34_12340

40. Xanthosine:Orthophosphate Ribosyltransferase (rxn33382_c), EC 2.4.2.-, 2.4.2.1
   XAN + Ribose 1-phosphate => Phosphate + Xanthosine  (cytosol)
   Genes: ego:BBD34_12340

41. Purine Nucleoside Phosphorylase (rxn30189_c), EC 2.4.2.1, 2.4.2.15
   Guanine + Ribose 1-phosphate => Phosphate + Guanosine  (cytosol)
   Genes: ego:BBD34_12340

42. ADENOSINE-KINASE-RXN (rxn38020_c), EC 2.7.1.20, 2.7.1.74
   ATP + Adenosine => ADP + AMP + H+  (cytosol)
   Genes: eao:BD94_2664

43. Ureidoglycolase (rxn27429_c), EC 4.3.2.3
   Ureidoglycolate <=> Glyoxalate + Urea  (cytosol)
   Genes: aaa:Acav_1666

44. Sulfate Adenylyltransferase (rxn33490_c), EC 2.7.7.4
   APS + PPi => Sulfate + ATP  (cytosol)
   Genes: ego:BBD34_05715 or taz:TREAZ_1731 or dex:HWD60_19045 or ego:BBD34_05710 or fer:FNB15_04195 or rpe:RPE_1761 or apai:APAC_2597 or bsym:CIT39_26695

45. Adenylokinase (rxn27685_c), EC 2.7.4.3
   ATP + AMP + H+ <=> 2 ADP  (cytosol)
   Genes: ego:BBD34_16435

46. Adenylylsulfate Kinase (rxn27688_c), EC 2.7.1.25
   ATP + APS <=> 3-phosphoadenylylsulfate + ADP + H+  (cytosol)
   Genes: taz:TREAZ_1731 or dex:HWD60_19045 or fer:FNB15_04195 or rpe:RPE_1761 or bsym:CIT39_26695

47. Adenylate Cyclase, Nucleus (rxn35429_c), EC 4.6.1.1
   ATP => cAMP + PPi + H+  (cytosol)
   Genes: aalg:AREALGSMS7_02191 or mic:Mic7113_5472 or cja:CJA_3519 or sper:EW093_04335 or mtun:MTUNDRAET4_3141 or lep:Lepto7376_4199 or laj:A0128_16935 or len:LEP3755_10520 or mmic:RN08_1798 or fse:DI487_15820 or ter:Tery_3412 or lfs:HFV01_24045 or cyc:PCC7424_5004 or mtt:Ftrac_1305 or anp:FK178_09415 or ttz:FHG85_12490 or rhl:LPU83_pLPU83d0820 or mgel:G5B37_01535 or lbo:LBWT_16550 or asx:CDL62_12635 or dfe:Dfer_0962 or lvn:BWR22_08240 or cmr:Cycma_3864 or hlm:DV707_14965 or tpi:TREPR_2067 or camu:CA2015_3809

48. Adenosine 3',5'-Phosphate 5'-Nucleotidohydrolase, Nucleus (rxn35432_c), EC 3.1.4.17, 3.1.4.53
   H2O + cAMP => AMP + H+  (cytosol)
   Genes: fsy:FsymDg_3445 or cpi:Cpin_4352 or lcp:LC55x_3264 or nbv:T478_0418 or ego:BBD34_07190

49. Guanylate Cyclase, Nucleus (rxn35443_c), EC 4.6.1.1, 4.6.1.2
   GTP => cGMP + PPi + H+  (cytosol)
   Genes: aalg:AREALGSMS7_02191 or mic:Mic7113_5472 or cja:CJA_3519 or sper:EW093_04335 or mtun:MTUNDRAET4_3141 or lep:Lepto7376_4199 or laj:A0128_16935 or len:LEP3755_10520 or mmic:RN08_1798 or fse:DI487_15820 or ter:Tery_3412 or lfs:HFV01_24045 or cyc:PCC7424_5004 or mtt:Ftrac_1305 or anp:FK178_09415 or ttz:FHG85_12490 or rhl:LPU83_pLPU83d0820 or mgel:G5B37_01535 or lbo:LBWT_16550 or asx:CDL62_12635 or dfe:Dfer_0962 or lvn:BWR22_08240 or cmr:Cycma_3864 or hlm:DV707_14965 or tpi:TREPR_2067 or camu:CA2015_3809

50. Allantoinase (rxn19141_c), EC 3.5.2.5
   (S)-(+)-allantoin + H2O => Allantoate + H+  (cytosol)
   Genes: psya:AOT82_210

51. Allantoate deiminase (rxn33359_c), EC 3.5.3.9
   H2O + 2 H+ + Allantoate <=> Ureidoglycine + CO2 + NH3  (cytosol)
   Genes: cohn:KCTCHS21_47300

52. 3.6.4.9-RXN (rxn38233_c), EC 3.6.1.15, 3.6.1.3, 3.6.1.5
   H2O + ATP => ADP + Phosphate + H+  (cytosol)
   Genes: spor:SporoP33_04265 or ckl:CKL_0796 or saf:SULAZ_1426 or ego:BBD34_01500 or cbae:COR50_00485 or eao:BD94_2764 or cbv:U729_1694 or ego:BBD34_08405 or coh:EAV92_14570

53. Gtp Diphosphokinase (rxn33193_c), EC 2.7.6.5
   ATP + GTP <=> AMP + 2 H+ + Guanosine 5'-triphosphate,3'-diphosphate  (cytosol)
   Genes: awu:BEN71_09365 or ego:BBD34_01535

54. Guanosine-5'-Triphosphate,3'-Diphosphate Pyrophosphatase (rxn33412_c), EC 3.6.1.11, 3.6.1.40
   Guanosine 5'-triphosphate,3'-diphosphate + H2O => Guanosine 3',5'-bis(diphosphate) + Phosphate + H+  (cytosol)
   Genes: ego:BBD34_12765 or top:TOPB45_0837

55. Guanosine-3',5'-bis(diphosphate) 3'-pyrophosphohydrolase (rxn33062_c), EC 3.1.7.2
   H2O + Guanosine 3',5'-bis(diphosphate) => PPi + GDP  (cytosol)
   Genes: awu:BEN71_09365 or ego:BBD34_01535

56. Bis(5'-Adenosyl)-Triphosphatase (rxn35437_c), EC 3.6.1.29
   ApppA + H2O => ADP + AMP + H+  (cytosol)
   Genes: kdi:Krodi_0287

57. 5-carboxyamino-1-(5-phospho-D-ribosyl)imidazole carboxymutase (rxn05115_c), EC 5.4.99.18
   5'-Phosphoribosyl-4-carboxy-5-aminoimidazole => 5-phosphoribosyl-5-carboxyaminoimidazole + H+  (cytosol)
   Genes: eao:BD94_3075

58. Diphosphate 5-Phospho-Alpha-D-Ribosyltransferase (rxn32386_c), EC 2.4.2.22, 2.4.2.7, 2.4.2.8
   PRPP + Guanine => PPi + H+ + GMP  (cytosol)
   Genes: ego:BBD34_10150 or eao:BD94_1425

59. 1-(5'-Phosphoribosyl)-5-Amino-4-Imidazolecarboxamide:Pyrophosphate Phosphoribosyltransferase (rxn03039_c), EC 2.4.2.7
   5-Amino-4-imidazolecarboxyamide + PRPP => AICAR + PPi + H+  (cytosol)
   Genes: ego:BBD34_10150

60. Urate,Nadh:Oxygen Oxidoreductase (5-Hydroxyisourate Forming) (rxn16356_c), EC 1.14.13.113
   Urate + NADH + O2 + H+ => 5-Hydroxyisourate + H2O + NAD  (cytosol)
   Genes: kur:ASO14_2781 or bfd:NCTC4823_00228 or kgy:EHF36_08190

61. ATP:IDP phosphotransferase (rxn33573_c), EC 2.7.4.6
   ATP + IDP <=> ADP + ITP  (cytosol)
   Genes: elb:VO54_00438

62. Inosine 5'-triphosphate pyrophosphohydrolase (rxn32148_c), EC 3.6.1.-, 3.6.1.19, 3.6.1.8
   H2O + ITP => PPi + 2 H+ + IMP  (cytosol)
   Genes: pbq:C3V37_07720 or ego:BBD34_12870 or ego:BBD34_00140

63. ATP:ADP phosphatransferase (rxn14393_c)
   =>
   Genes: elb:VO54_00438 Closed in the default model.

64. Gdp Phosphotransferase (rxn33024_c), EC 2.7.4.6
   ATP + GDP <=> ADP + GTP  (cytosol)
   Genes: elb:VO54_00438

65. Atp:Didp Phosphotransferase (rxn02517_c), EC 2.7.4.6
   dIDP + ATP <=> dITP + ADP  (cytosol)
   Genes: elb:VO54_00438

66. 2'-Deoxyinosine-5'-triphosphate pyrophosphohydrolase (rxn02518_c), EC 3.6.1.-, 3.6.1.19
   H2O + dITP => dIMP + PPi + 2 H+  (cytosol)
   Genes: pbq:C3V37_07720 or ego:BBD34_12870 or ego:BBD34_00140

67. Deoxyguanosine:orthophosphate ribosyltransferase (rxn01446_c), EC 2.4.2.1, 2.4.2.4
   Guanine + deoxyribose-1-phosphate => Phosphate + Deoxyguanosine  (cytosol)
   Genes: ego:BBD34_12340

68. Deoxyinosine:orthophosphate ribosyltransferase (rxn01985_c), EC 2.4.2.1, 2.4.2.4
   HYXN + deoxyribose-1-phosphate => Deoxyinosine + Phosphate  (cytosol)
   Genes: ego:BBD34_12340

69. APS:ATP adenylyltransferase (rxn35431_c), EC 2.7.7.53
   ATP + APS => Sulfate + H+ + AppppA  (cytosol)
   Genes: dma:DMR_24830 or mdu:MDUV_43190

70. P1,P4-Bis(5'-Adenosyl)-Tetraphosphate Adenylohydrolase (rxn00133_c), EC 3.6.1.17, 3.6.1.61
   AppppA + H2O <=> ATP + AMP + H+  (cytosol)
   Genes: msv:Mesil_0927

71. Bis(5'-Nucleosyl)-Tetraphosphatase (Symmetrical) (rxn35438_c), EC 3.6.1.41
   H2O + AppppA <=> 2 ADP  (cytosol)
   Genes: ftl:FTL_1594 or ebh:BSEPE_0897

72. ADP:ATP adenylyltransferase (rxn35428_c), EC 2.7.7.53
   ATP + ADP => Phosphate + H+ + AppppA  (cytosol)
   Genes: dma:DMR_24830 or mdu:MDUV_43190

73. XTP pyrophosphohydrolase (rxn01962_c), EC 3.6.1.-, 3.6.1.19, 3.6.1.66
   XTP + H2O => PPi + 2 H+ + XMP  (cytosol)
   Genes: pbq:C3V37_07720 or ego:BBD34_12870 or ego:BBD34_00140

74. GTP diphosphohydrolase (diphosphate-forming) (rxn33568_c), EC 3.6.1.19, 3.6.1.8
   H2O + GTP => PPi + 2 H+ + GMP  (cytosol)
   Genes: pbq:C3V37_07720 or ego:BBD34_12870 or ego:BBD34_00140

75. Glutamine Ribosylpyrophosphate 5-Phosphate Amidotransferase (rxn28100_c), EC 2.4.2.14
   H2O + L-Glutamine + PRPP => PPi + L-Glutamate + H+ + 5-Phosphoribosylamine  (cytosol)
   Genes: ego:BBD34_18080

76. Phosphoribosylglycinamide Synthetase (rxn27916_c), EC 6.3.4.13
   5-Phosphoribosylamine + ATP + Glycine => ADP + Phosphate + H+ + GAR  (cytosol)
   Genes: ego:BBD34_18140

77. Hypoxanthine Phosphoribosyltransferase (rxn32969_c), EC 2.4.2.8
   PRPP + HYXN => PPi + H+ + IMP  (cytosol)
   Genes: eao:BD94_1425

78. Xmp:Pyrophosphate Phosphoribosyltransferase (rxn33365_c), EC 2.4.2.22, 2.4.2.8
   PRPP + XAN => PPi + H+ + XMP  (cytosol)
   Genes: eao:BD94_1425

79. Adp-Ribose Pyrophosphatase (rxn28560_c), EC 3.6.1.-, 3.6.1.13, 3.6.1.21
   ADPribose + H2O => AMP + 2 H+ + ribose-5-phosphate  (cytosol)
   Genes: rle:RL1593

Genes: ego:BBD34_18075, ego:BBD34_09425, spsc:E2P86_04060, ego:BBD34_12355, fpla:A4U99_16375, mdv:C5Q96_06450, aaa:Acav_1666, ego:BBD34_12765, top:TOPB45_0837, ego:BBD34_05715, taz:TREAZ_1731, dex:HWD60_19045, ego:BBD34_05710, fer:FNB15_04195, rpe:RPE_1761, apai:APAC_2597, bsym:CIT39_26695, ego:BBD34_16435, aalg:AREALGSMS7_02191, mic:Mic7113_5472, cja:CJA_3519, sper:EW093_04335, mtun:MTUNDRAET4_3141, lep:Lepto7376_4199, laj:A0128_16935, len:LEP3755_10520, mmic:RN08_1798, fse:DI487_15820, ter:Tery_3412, lfs:HFV01_24045, cyc:PCC7424_5004, mtt:Ftrac_1305, anp:FK178_09415, ttz:FHG85_12490, rhl:LPU83_pLPU83d0820, mgel:G5B37_01535, lbo:LBWT_16550, asx:CDL62_12635, dfe:Dfer_0962, lvn:BWR22_08240, cmr:Cycma_3864, hlm:DV707_14965, tpi:TREPR_2067, camu:CA2015_3809, msv:Mesil_0927, fsy:FsymDg_3445, cpi:Cpin_4352, lcp:LC55x_3264, nbv:T478_0418, ego:BBD34_07190, psya:AOT82_210, spor:SporoP33_04265, ckl:CKL_0796, saf:SULAZ_1426, ego:BBD34_01500, cbae:COR50_00485, eao:BD94_2764, cbv:U729_1694, ego:BBD34_08405, coh:EAV92_14570, ego:BBD34_11015, mlp:MLM_2537, awu:BEN71_09365, ego:BBD34_01535, kdi:Krodi_0287, elz:FCS00_08835, ego:BBD34_06995, emn:M876_13865, eao:BD94_3337, ego:BBD34_18130, eao:BD94_3075, ego:BBD34_10150, eao:BD94_1425, ego:BBD34_05205, ego:BBD34_18140, ftl:FTL_1594, ebh:BSEPE_0897, ego:BBD34_18125, kur:ASO14_2781, bfd:NCTC4823_00228, kgy:EHF36_08190, cohn:KCTCHS21_47300, lvs:LOKVESSMR4R_01654, ego:BBD34_02045, ego:BBD34_10630, elb:VO54_00438, ego:BBD34_12340, ego:BBD34_18065, dma:DMR_24830, mdu:MDUV_43190, pbq:C3V37_07720, ego:BBD34_12870, ego:BBD34_00140, ego:BBD34_18080, ego:BBD34_18060, eao:BD94_2664, ego:BBD34_18145, com:CMT41_12040, ego:BBD34_17105, rle:RL1593, ego:BBD34_18135, ego:BBD34_16485